ATP sensitive Potassium channels

Organism: Gallus gallus
Source: Reactome R-GGA-1296025; GO: potassium ion transmembrane transport (GO:0071805)

Inferred computationally, by protein orthology, from the curated human pathway; names of forms and residue numbers follow that pathway's proteins.

Evidence (PubMed): 19787700, 18258787

Part of: Inwardly rectifying K+ channels

Steps (the source gives no order):

(1) Activation of ATP sensitive Potassium channels in neuroendocrine cells
Inputs: K+ [cytosol]
Outputs: K+ [extracellular region]
Enzyme or catalyst: ATP sensitive K+ channels (SUR1) [plasma membrane], potassium channel activity
Inhibitors (-): ATP [cytosol]
Where:
  ATP sensitive K+ channels (SUR1) = complex of 4 ABCC8, 4 ATP sensitive Potassium channels
  ATP sensitive Potassium channels = any of KCNJ8, KCNJ11
Evidence (PubMed): 18258787

(2) Activation of ATP sensitive Potassium channels in muscle cells
Inputs: K+ [cytosol]
Outputs: K+ [extracellular region]
Enzyme or catalyst: ATP sensitive K+ channels-inwardly rectifying (SUR2) [plasma membrane], inward rectifier potassium channel activity
Where:
  ATP sensitive K+ channels-inwardly rectifying (SUR2) = complex of 4 ATP sensitive Potassium channels, 4 ABCC9
Evidence (PubMed): 12200636

Participating genes (4): ABCC8, ABCC9, KCNJ11, KCNJ8